A KEGG organism pathway
Organism: Pandoraea norimbergensis (Prokaryotes > Bacteria > Betaproteobacteria > Pandoraea)
Derived from the reference map by orthology, which does not show that the pathway is active here.

Genes
* AT302_24850: single-stranded-DNA-specific exonuclease RecJ [K07462; EC 3.1.-.-]
* AT302_11310: single-stranded DNA-binding protein [K03111]
* AT302_23510: single-stranded DNA-binding protein [K03111]
* AT302_03630: DNA repair protein RecO [K03584]
* AT302_24105: recombination protein RecR [K06187]
* AT302_04540: recombinase RecA [K03553]
* AT302_16015: DNA polymerase I [K02335; EC 2.7.7.7]
* AT302_11675: Holliday junction DNA helicase RuvA [K03550]
* AT302_12850: Holliday junction DNA helicase RuvB [K03551; EC 5.6.2.4]
* AT302_12855: crossover junction endodeoxyribonuclease RuvC [K01159; EC 3.1.21.10]
* AT302_13110: ATP-dependent DNA helicase RecG [K03655; EC 5.6.2.4]
* AT302_02410: exodeoxyribonuclease V subunit beta [K03582; EC 3.1.11.5]
* AT302_02415: exodeoxyribonuclease V subunit gamma [K03583; EC 3.1.11.5]
* AT302_02405: exodeoxyribonuclease V subunit alpha [K03581; EC 3.1.11.5]
* AT302_08095: DNA polymerase III subunit beta [K02338; EC 2.7.7.7]
* AT302_24115: DNA polymerase III, subunit gamma and tau [K02343; EC 2.7.7.7]
* AT302_04865: DNA polymerase III subunit delta [K02340; EC 2.7.7.7]
* AT302_18445: DNA polymerase III subunit delta' [K02341; EC 2.7.7.7]
* AT302_13510: ethanolamine utilization protein [K02342; EC 2.7.7.7]
* AT302_15500: DNA polymerase III subunit epsilon [K02342; EC 2.7.7.7]
* AT302_22170: DNA polymerase III subunit epsilon [K02342; EC 2.7.7.7]
* AT302_00920: DNA polymerase III subunit chi [K02339; EC 2.7.7.7]
* AT302_07255: primosomal protein N' [K04066; EC 5.6.2.4]
* AT302_22695: primosomal replication protein N [K02686]

The pathway described above: Homologous recombination - Pandoraea norimbergensis
KEGG pathway pnr03440
Class: Genetic Information Processing > Replication and repair
